Organism: Marinomonas aquiplantarum. Proteins placed by automatic annotation (unreviewed entries).

Sub-pathway: cob(II)yrinate a,c-diamide from sirohydrochlorin (anaerobic route)
Step 6 of 10: cobalt-precorrin-5B (C(1))-methyltransferase (EC 2.1.1.195). Genes: cbiD (DFP76_104104, A0A366D1B4)
  Co-precorrin-5B + S-adenosyl-L-methionine = Co-precorrin-6A + S-adenosyl-L-homocysteine [RHEA:26285]

Sub-pathway: adenosylcobalamin from cob(II)yrinate a,c-diamide
Step 2 of 7: corrinoid adenosyltransferase (EC 2.5.1.17). Genes: DFP76_105303 (A0A366CYB1)
  2 cob(II)yrinate a,c diamide + reduced [electron-transfer flavoprotein] + 2 ATP = 2 adenosylcob(III)yrinate a,c-diamide + 2 triphosphate + oxidized [electron-transfer flavoprotein] + 3 H(+) [RHEA:11528]
  2 cob(II)alamin + reduced [electron-transfer flavoprotein] + 2 ATP = 2 adenosylcob(III)alamin + 2 triphosphate + oxidized [electron-transfer flavoprotein] + 3 H(+) [RHEA:28671]
Step 2 of 7: corrinoid adenosyltransferase (EC 2.5.1.17). Genes: DFP76_103375 (A0A366D230)
  2 cob(II)alamin + reduced [electron-transfer flavoprotein] + 2 ATP = 2 adenosylcob(III)alamin + 2 triphosphate + oxidized [electron-transfer flavoprotein] + 3 H(+) [RHEA:28671]
  2 cob(II)yrinate a,c diamide + reduced [electron-transfer flavoprotein] + 2 ATP = 2 adenosylcob(III)yrinate a,c-diamide + 2 triphosphate + oxidized [electron-transfer flavoprotein] + 3 H(+) [RHEA:11528]
Step 5 of 7: adenosylcobinamide-phosphate guanylyltransferase (EC 2.7.7.62); adenosylcobinamide kinase (EC 2.7.1.156). Genes: DFP76_109126 (A0A366CUT1)
  adenosylcob(III)inamide phosphate + GTP + H(+) = adenosylcob(III)inamide-GDP + diphosphate [RHEA:22712]
  adenosylcob(III)inamide + GTP = adenosylcob(III)inamide phosphate + GDP + H(+) [RHEA:15765]
  adenosylcob(III)inamide + ATP = adenosylcob(III)inamide phosphate + ADP + H(+) [RHEA:15769]
Step 7 of 7: adenosylcobinamide-GDP ribazoletransferase (EC 2.7.8.26). Genes: cobS (DFP76_103378, A0A366D3T1)
  alpha-ribazole + adenosylcob(III)inamide-GDP = adenosylcob(III)alamin + GMP + H(+) [RHEA:16049]
  alpha-ribazole 5'-phosphate + adenosylcob(III)inamide-GDP = adenosylcob(III)alamin 5'-phosphate + GMP + H(+) [RHEA:23560]

Not placed at a step:
Member: tRNA (guanine(46)-N(7))-methyltransferase (EC 2.1.1.33). Genes: DFP76_104107 (A0A366CZQ4)
  guanosine(46) in tRNA + S-adenosyl-L-methionine = N(7)-methylguanosine(46) in tRNA + S-adenosyl-L-homocysteine [RHEA:42708]
Other members. Genes: DFP76_11313 (A0A366CTD7), DFP76_11312 (A0A366CTV4), cobD (DFP76_109128, A0A366CUS9), cobQ (DFP76_109129, A0A366CUW5), DFP76_104105 (A0A366CZN8), DFP76_104106 (A0A366CZS2), DFP76_104111 (A0A366D042)

Pathway: adenosylcobalamin biosynthesis (cofactor biosynthesis) in Marinomonas aquiplantarum.
